Organism: Burkholderia cenocepacia J2315. Proteins placed by automatic annotation (unreviewed entries).

Member: apolipoprotein N-acyltransferase (EC 2.3.1.269). Genes: lnt (BCAL0906, B4EBF7)
  N-terminal S-1,2-diacyl-sn-glyceryl-L-cysteinyl-[lipoprotein] + a glycerophospholipid = N-acyl-S-1,2-diacyl-sn-glyceryl-L-cysteinyl-[lipoprotein] + a 2-acyl-sn-glycero-3-phospholipid + H(+) [RHEA:48228]

Pathway: lipoprotein biosynthesis (N-acyl transfer) (protein modification) in Burkholderia cenocepacia J2315.
